Pathway: Glycolysis / Gluconeogenesis - Rickettsia oklahomensis
KEGG pathway rof00010
Organism: Rickettsia oklahomensis (Prokaryotes > Bacteria > Alphaproteobacteria > Rickettsia)
Genes are placed on KEGG's reference pathway by orthology. The organism may not use every step.
Only part of this genome's gene assignments is listed here.
Class: Metabolism > Carbohydrate metabolism

Reactions
Pyruvate + Thiamin diphosphate => 2-(alpha-Hydroxyethyl)thiamine diphosphate. Pyruvate + Thiamin diphosphate <=> 2-(alpha-Hydroxyethyl)thiamine diphosphate + CO2 (R00014, EC 1.2.4.1). Catalysed by pyruvate dehydrogenase E1 component subunit alpha: pdhA (AAGW17_03010).
2-(alpha-Hydroxyethyl)thiamine diphosphate + Enzyme N6-(lipoyl)lysine <=> [Dihydrolipoyllysine-residue acetyltransferase] S-acetyldihydrolipoyllysine + Thiamin diphosphate (R03270, EC 1.2.4.1). Catalysed by pyruvate dehydrogenase E1 component subunit alpha: pdhA.
Enzyme N6-(dihydrolipoyl)lysine <=> Enzyme N6-(lipoyl)lysine. Enzyme N6-(dihydrolipoyl)lysine + NAD+ <=> Enzyme N6-(lipoyl)lysine + NADH + H+ (R07618, EC 1.8.1.4). Catalysed by dihydrolipoyl dehydrogenase: lpdA (AAGW17_01055), lpdA (AAGW17_04660).
Pyruvate <=> Phosphoenolpyruvate. ATP + Pyruvate + Orthophosphate <=> AMP + Phosphoenolpyruvate + Diphosphate (R00206, EC 2.7.9.1). Catalysed by pyruvate, orthophosphate dikinase: ppdK (AAGW17_04415).
